Organism: Homo sapiens

Predicted complexes listed under this subunit:
1. [this subunit], PRMT6 [hu.MAP]
2. [this subunit], TFCP2L1 [hu.MAP2, hu.MAP3]

Subunit: TFCP2